Protoporphyrin-IX biosynthesis in Methylacidimicrobium cyclopophantes

Class: Porphyrin-containing compound metabolism. Proteins placed by automatic annotation (unreviewed entries).

Sub-pathway: 5-aminolevulinate from L-glutamyl-tRNA(Glu)
Step 1 of 2: glutamyl-tRNA reductase (EC 1.2.1.70). Genes: hemA (MAMC_01268, A0A5E6MCZ0)
  (S)-4-amino-5-oxopentanoate + tRNA(Glu) + NADP(+) = L-glutamyl-tRNA(Glu) + NADPH + H(+) [RHEA:12344]
Step 2 of 2: glutamate-1-semialdehyde 2,1-aminomutase (EC 5.4.3.8). Genes: hemL (MAMC_01169, A0A5E6MCK8)
  (S)-4-amino-5-oxopentanoate = 5-aminolevulinate [RHEA:14265]

Sub-pathway: coproporphyrinogen-III from 5-aminolevulinate
Step 1 of 4: porphobilinogen synthase (EC 4.2.1.24). Genes: hemB/ALAD (MAMC_00878, A0A5E6M8Q8)
  2 5-aminolevulinate = porphobilinogen + 2 H2O + H(+) [RHEA:24064]

Sub-pathway: protoporphyrin-IX from protoporphyrinogen-IX
Step 1 of 1. Genes: MAMC_00059 (A0A5E6M7Y3)
  protoporphyrinogen IX + 3 A = protoporphyrin IX + 3 AH2 [RHEA:62000]
